IMP biosynthesis via de novo pathway in Pseudomonas japonica

Class: Purine metabolism. Proteins placed by automatic annotation (unreviewed entries).

Sub-pathway: IMP from 5-formamido-1-(5-phospho-D-ribosyl)imidazole-4-carboxamide
Step 1 of 1: IMP cyclohydrolase (EC 3.5.4.10); phosphoribosylaminoimidazolecarboxamide formyltransferase (EC 2.1.2.3). Genes: purH (SAMN05444352_12058, A0A239IZE2)
  IMP + H2O = 5-formamido-1-(5-phospho-D-ribosyl)imidazole-4-carboxamide [RHEA:18445]
  (6R)-10-formyltetrahydrofolate + 5-amino-1-(5-phospho-beta-D-ribosyl)imidazole-4-carboxamide = 5-formamido-1-(5-phospho-D-ribosyl)imidazole-4-carboxamide + (6S)-5,6,7,8-tetrahydrofolate [RHEA:22192]

Sub-pathway: N(1)-(5-phospho-D-ribosyl)glycinamide from 5-phospho-alpha-D-ribose 1-diphosphate
Step 1 of 2: amidophosphoribosyltransferase (EC 2.4.2.14). Genes: purF (SAMN05444352_112131, A0A239GEP0)
  5-phospho-beta-D-ribosylamine + L-glutamate + diphosphate = 5-phospho-alpha-D-ribose 1-diphosphate + L-glutamine + H2O [RHEA:14905]
Step 2 of 2: phosphoribosylamine--glycine ligase (EC 6.3.4.13). Genes: purD (SAMN05444352_12057, A0A239IX79)
  5-phospho-beta-D-ribosylamine + glycine + ATP = N(1)-(5-phospho-beta-D-ribosyl)glycinamide + ADP + phosphate + H(+) [RHEA:17453]

Sub-pathway: N(2)-formyl-N(1)-(5-phospho-D-ribosyl)glycinamide from N(1)-(5-phospho-D-ribosyl)glycinamide (10-formyl THF route)
Step 1 of 1: phosphoribosylglycinamide formyltransferase 1 (EC 2.1.2.2). Genes: purN (SAMN05444352_13253, A0A239L5T2)
  N(1)-(5-phospho-beta-D-ribosyl)glycinamide + (6R)-10-formyltetrahydrofolate = N(2)-formyl-N(1)-(5-phospho-beta-D-ribosyl)glycinamide + (6S)-5,6,7,8-tetrahydrofolate + H(+) [RHEA:15053]

Sub-pathway: N(2)-formyl-N(1)-(5-phospho-D-ribosyl)glycinamide from N(1)-(5-phospho-D-ribosyl)glycinamide (formate route)
Step 1 of 1: phosphoribosylglycinamide formyltransferase 2 (EC 6.3.1.21). Genes: purT (SAMN05444352_119130, A0A239IRN5)
  N(1)-(5-phospho-beta-D-ribosyl)glycinamide + formate + ATP = N(2)-formyl-N(1)-(5-phospho-beta-D-ribosyl)glycinamide + ADP + phosphate + H(+) [RHEA:24829]

Sub-pathway: 5-amino-1-(5-phospho-D-ribosyl)imidazole from N(2)-formyl-N(1)-(5-phospho-D-ribosyl)glycinamide
Step 1 of 2: phosphoribosylformylglycinamidine synthase (EC 6.3.5.3). Genes: purL (SAMN05444352_119138, A0A239IS65)
  N(2)-formyl-N(1)-(5-phospho-beta-D-ribosyl)glycinamide + L-glutamine + ATP + H2O = 2-formamido-N(1)-(5-O-phospho-beta-D-ribosyl)acetamidine + L-glutamate + ADP + phosphate + H(+) [RHEA:17129]
Step 2 of 2: phosphoribosylformylglycinamidine cyclo-ligase (EC 6.3.3.1). Genes: purM (SAMN05444352_13254, A0A239L6U0)
  2-formamido-N(1)-(5-O-phospho-beta-D-ribosyl)acetamidine + ATP = 5-amino-1-(5-phospho-beta-D-ribosyl)imidazole + ADP + phosphate + H(+) [RHEA:23032]

Sub-pathway: 5-amino-1-(5-phospho-D-ribosyl)imidazole-4-carboxylate from 5-amino-1-(5-phospho-D-ribosyl)imidazole (N5-CAIR route)
Step 1 of 2: 5-(carboxyamino)imidazole ribonucleotide synthase (EC 6.3.4.18). Genes: purK (SAMN05444352_102429, A0A239BC15)
  5-amino-1-(5-phospho-beta-D-ribosyl)imidazole + hydrogencarbonate + ATP = 5-carboxyamino-1-(5-phospho-D-ribosyl)imidazole + ADP + phosphate + 2 H(+) [RHEA:19317]
Step 2 of 2: 5-(carboxyamino)imidazole ribonucleotide mutase (EC 5.4.99.18). Genes: purE (SAMN05444352_102430, A0A239BCU8)
  5-carboxyamino-1-(5-phospho-D-ribosyl)imidazole + H(+) = 5-amino-1-(5-phospho-D-ribosyl)imidazole-4-carboxylate [RHEA:13193]

Sub-pathway: 5-amino-1-(5-phospho-D-ribosyl)imidazole-4-carboxamide from 5-amino-1-(5-phospho-D-ribosyl)imidazole-4-carboxylate
Step 1 of 2: phosphoribosylaminoimidazolesuccinocarboxamide synthase (EC 6.3.2.6). Genes: purC (SAMN05444352_11098, A0A239FIS0)
  5-amino-1-(5-phospho-D-ribosyl)imidazole-4-carboxylate + L-aspartate + ATP = (2S)-2-[5-amino-1-(5-phospho-beta-D-ribosyl)imidazole-4-carboxamido]succinate + ADP + phosphate + 2 H(+) [RHEA:22628]
Step 2 of 2: adenylosuccinate lyase (EC 4.3.2.2). Genes: SAMN05444352_109109 (A0A239F3U7)
  N(6)-(1,2-dicarboxyethyl)-AMP = fumarate + AMP [RHEA:16853]
  (2S)-2-[5-amino-1-(5-phospho-beta-D-ribosyl)imidazole-4-carboxamido]succinate = 5-amino-1-(5-phospho-beta-D-ribosyl)imidazole-4-carboxamide + fumarate [RHEA:23920]

Sub-pathway: formate from 10-formyl-5,6,7,8-tetrahydrofolate
Step 1 of 1: formyltetrahydrofolate deformylase (EC 3.5.1.10). Genes: purU (SAMN05444352_101211, A0A239A5R2), purU (SAMN05444352_11434, A0A239H095), purU (SAMN05444352_12282, A0A239JKM0)
  (6R)-10-formyltetrahydrofolate + H2O = (6S)-5,6,7,8-tetrahydrofolate + formate + H(+) [RHEA:19833]
